Flp/Tad pili in Lentibacter algarum SH36

Genome GCF_030159915.1 (Alphaproteobacteria); 8 of 12 orthologous groups present.

- CpaB, Flp/Tad pilus assembly protein CpaB/RcpC (COG3745): LentiSH36_RS01380 (WP_089887259.1, 282 aa)
- CpaC, Flp/Tad pilus assembly secretin CpaC/RcpA (COG4964): LentiSH36_RS01375 (WP_089887258.1, 473 aa)
- CpaE, Flp/Tad pilus assembly ATPase CpaE/TadZ, contains N-terminal REC/TadZ_N domain (COG4963): LentiSH36_RS01365 (WP_284261700.1, 420 aa)
- CpaF, Flp/Tad pilus assembly ATPase CpaF/TadA (COG4962): LentiSH36_RS01360 (WP_089887255.1, 489 aa)
- TadB, Flp/Tad pilus assembly platform protein TadB (COG4965): LentiSH36_RS01355 (WP_177170601.1, 322 aa)
- TadC, Flp/Tad pilus assembly platform protein TadC (COG2064): LentiSH36_RS01350 (WP_089887253.1, 321 aa)
- TadD, Flp/Tad pilus assembly pilotin TadD, contains TPR repeats (COG5010): LentiSH36_RS01340 (WP_089887250.1, 285 aa), LentiSH36_RS01345 (WP_089887251.1, 190 aa), LentiSH36_RS02270 (WP_245724339.1, 573 aa)
- TadE, Flp/Tad pilus assembly protein TadE/TadG (TadG includes C-terminal von Willebrand factor A (vWFA) domain) (COG4961): LentiSH36_RS01635 (WP_089887337.1, 189 aa), LentiSH36_RS01640 (WP_089887339.1, 177 aa), LentiSH36_RS01645 (WP_089887341.1, 554 aa)
Not found in this genome: CpaA (COG4960), Flp (COG3847), RcpB (COG6008), TadF (COG6007)
